DNA damage response > homologous recombination repair (HR) > single-strand annealing (SSA) pathway
Vanilla planifolia, MapMan bin assignment (PLAZA 5.0)

Identifier: 14.3.8
Parent bin: DNA damage response > homologous recombination repair (HR)
Child terms with annotated genes: DNA damage response > homologous recombination repair (HR) > single-strand annealing (SSA) pathway > protein factor (RAD51B) (1); DNA damage response > homologous recombination repair (HR) > single-strand annealing (SSA) pathway > protein factor (RAD51D) (1)

DNA damage response > homologous recombination repair (HR) > single-strand annealing (SSA) pathway > protein factor (RAD51B) (1):
HPP92_001033

DNA damage response > homologous recombination repair (HR) > single-strand annealing (SSA) pathway > protein factor (RAD51D) (1):
- HPP92_018064
